Tetrahydrobiopterin biosynthesis in Papio anubis

Class: Cofactor biosynthesis. Proteins placed by automatic annotation (unreviewed entries).

Sub-pathway: tetrahydrobiopterin from 7,8-dihydroneopterin triphosphate
Step 1 of 3: 6-pyruvoyltetrahydropterin synthase (EC 4.2.3.12). Genes: ENSPANG00000024677.3 (A0A096NC15)
  7,8-dihydroneopterin 3'-triphosphate = 6-pyruvoyl-5,6,7,8-tetrahydropterin + triphosphate + H(+) [RHEA:22048]

Not placed at a step:
Other members. Genes: ENSPANG00000024677.3 (A0A8I5NCN4)
